Severe drought

Organism: Zoysia japonica
Source: Plant Reactome R-ZJA-9928831

Inferred computationally, by protein orthology, from the curated rice pathway; names of forms and residue numbers follow that pathway's proteins.

Part of: Flowering under drought stress

Steps (the source gives no order):

1. Expression of Ehd1
Outputs: Homologues of Ehd1
Compartment: nucleoplasm
Where:
  Homologues of Ehd1 = any of Zjn_sc00007.1.g12230.1.sm.mkhc, Zjn_sc07317.1.g00010.1.am.mk, Zjn_sc00089.1.g00940.1.am.mk, Zjn_sc00069.1.g00390.1.sm.mk, Zjn_sc00020.1.g05870.1.am.mk, Zjn_sc00003.1.g07780.1.sm.mkhc, Zjn_sc00086.1.g02660.1.am.mkhc, Zjn_sc00017.1.g07760.1.sm.mk, Zjn_sc07165.1.g00010.1.am.mk, Zjn_sc02173.1.g00010.1.sm.mk, Zjn_sc00017.1.g00430.1.am.mkhc, Zjn_sc00017.1.g05610.1.am.mk, Zjn_sc00068.1.g02590.1.sm.mk, Zjn_sc00020.1.g05820.1.sm.mk, Zjn_sc00049.1.g02050.1.sm.mk

2. Translocation of RCN:14-3-3 tetramer
RCN:14-3-3 tetramer [cytosol] → RCN:14-3-3 tetramer [nucleoplasm]
Where:
  RCN:14-3-3 tetramer = complex of 2 Homologues of 14-3-3 (LOC_Os03g50290), 2 Ghost homologue of RCN1
  Homologues of 14-3-3 (LOC_Os03g50290) = any of Zjn_sc00106.1.g00620.1.sm.mkhc, Zjn_sc00017.1.g02220.1.sm.mkhc, Zjn_sc00087.1.g00540.1.sm.mkhc, Zjn_sc00015.1.g01350.1.sm.mkhc, Zjn_sc00194.1.g00460.1.am.mkhc, Zjn_sc00094.1.g00920.1.sm.mkhc, Zjn_sc00091.1.g01180.1.sm.mkhc, Zjn_sc00006.1.g01480.1.sm.mkhc, Zjn_sc00015.1.g04190.1.sm.mkhc

Members (24): Zjn_sc00003.1.g07780.1.sm.mkhc, Zjn_sc00006.1.g01480.1.sm.mkhc, Zjn_sc00007.1.g12230.1.sm.mkhc, Zjn_sc00015.1.g01350.1.sm.mkhc, Zjn_sc00015.1.g04190.1.sm.mkhc, Zjn_sc00017.1.g00430.1.am.mkhc, Zjn_sc00017.1.g02220.1.sm.mkhc, Zjn_sc00017.1.g05610.1.am.mk, Zjn_sc00017.1.g07760.1.sm.mk, Zjn_sc00020.1.g05820.1.sm.mk, Zjn_sc00020.1.g05870.1.am.mk, Zjn_sc00049.1.g02050.1.sm.mk, Zjn_sc00068.1.g02590.1.sm.mk, Zjn_sc00069.1.g00390.1.sm.mk, Zjn_sc00086.1.g02660.1.am.mkhc, Zjn_sc00087.1.g00540.1.sm.mkhc, Zjn_sc00089.1.g00940.1.am.mk, Zjn_sc00091.1.g01180.1.sm.mkhc, Zjn_sc00094.1.g00920.1.sm.mkhc, Zjn_sc00106.1.g00620.1.sm.mkhc, Zjn_sc00194.1.g00460.1.am.mkhc, Zjn_sc02173.1.g00010.1.sm.mk, Zjn_sc07165.1.g00010.1.am.mk, Zjn_sc07317.1.g00010.1.am.mk